Organism: Eucalyptus grandis
Source: MapMan bin assignment (PLAZA 5.0)

Genes assigned to this bin (3):
- Eucgr.G01737
- LOC104418885 (NADP-dependent D-sorbitol-6-phosphate dehydrogenase)
- LOC104418886 (NADP-dependent D-sorbitol-6-phosphate dehydrogenase)

MapMan bin: Carbohydrate metabolism > sorbitol metabolism > aldose 6-phosphate reductase
Identifier: 3.5.1
Parent bin: Carbohydrate metabolism > sorbitol metabolism
